Pathway: Citrate cycle (TCA cycle) - Microbacterium paraoxydans
KEGG pathway mpao00020
Organism: Microbacterium paraoxydans (Prokaryotes > Bacteria > Actinomycetota > Microbacterium)
Genes are placed on KEGG's reference pathway by orthology. The organism may not use every step.
Class: Metabolism > Carbohydrate metabolism

The citrate cycle (TCA cycle, Krebs cycle) is an important aerobic pathway for the final steps of the oxidation of carbohydrates and fatty acids. The cycle starts with acetyl-CoA, the activated form of acetate, derived from glycolysis and pyruvate oxidation for carbohydrates and from beta oxidation of fatty acids. The two-carbon acetyl group in acetyl-CoA is transferred to the four-carbon compound of oxaloacetate to form the six-carbon compound of citrate. In a series of reactions two carbons in citrate are oxidized to CO2 and the reaction pathway supplies NADH for use in the oxidative phosphorylation and other metabolic processes. The pathway also supplies important precursor metabolites including 2-oxoglutarate. At the end of the cycle the remaining four-carbon part is transformed back to oxaloacetate. According to the genome sequence data, many organisms seem to lack genes for the full cycle, but contain genes for specific segments.

Citrate cycle (TCA cycle, Krebs cycle) (module M00009, complete in this genome):
1. Acetyl-CoA + Oxaloacetate <=> Citrate. Citrate + CoA <=> Acetyl-CoA + H2O + Oxaloacetate (R00351, EC 2.3.3.1). Catalysed by citrate synthase: IZR02_05520.
2. Citrate <=> Isocitrate. Citrate <=> cis-Aconitate + H2O (R01325, EC 4.2.1.3). Catalysed by aconitate hydratase: IZR02_08725. Then: Isocitrate <=> cis-Aconitate + H2O (R01900, EC 4.2.1.3). Catalysed by aconitate hydratase: IZR02_08725. Alternatively: Citrate <=> Isocitrate (R01324, EC 4.2.1.3). Catalysed by aconitate hydratase: IZR02_08725.
3. Isocitrate => 2-Oxoglutarate. Isocitrate + NADP+ <=> Oxalosuccinate + NADPH + H+ (R01899, EC 1.1.1.42). Catalysed by isocitrate dehydrogenase: IZR02_04375. Then: Oxalosuccinate <=> 2-Oxoglutarate + CO2 (R00268, EC 1.1.1.42). Catalysed by isocitrate dehydrogenase: IZR02_04375. Alternatively: Isocitrate + NADP+ <=> 2-Oxoglutarate + CO2 + NADPH + H+ (R00267, EC 1.1.1.42). Catalysed by isocitrate dehydrogenase: IZR02_04375.
4. 2-Oxoglutarate + Enzyme N6-(lipoyl)lysine => [Dihydrolipoyllysine-residue succinyltransferase] S-succinyldihydrolipoyllysine. 2-Oxoglutarate + Thiamin diphosphate <=> 3-Carboxy-1-hydroxypropyl-ThPP + CO2 (R00621, EC 1.2.4.2). Catalysed by multifunctional 2-oxoglutarate metabolism enzyme: IZR02_06095. Then: 3-Carboxy-1-hydroxypropyl-ThPP + Enzyme N6-(lipoyl)lysine <=> [Dihydrolipoyllysine-residue succinyltransferase] S-succinyldihydrolipoyllysine + Thiamin diphosphate (R03316, EC 1.2.4.2). Catalysed by multifunctional 2-oxoglutarate metabolism enzyme: IZR02_06095. Alternatively: 2-Oxoglutarate + Enzyme N6-(lipoyl)lysine <=> [Dihydrolipoyllysine-residue succinyltransferase] S-succinyldihydrolipoyllysine + CO2 (R01700, EC 1.2.4.2). Catalysed by multifunctional 2-oxoglutarate metabolism enzyme: IZR02_06095.
5. [Dihydrolipoyllysine-residue succinyltransferase] S-succinyldihydrolipoyllysine <=> Succinyl-CoA + Enzyme N6-(dihydrolipoyl)lysine. Succinyl-CoA + Enzyme N6-(dihydrolipoyl)lysine <=> CoA + [Dihydrolipoyllysine-residue succinyltransferase] S-succinyldihydrolipoyllysine (R02570, EC 2.3.1.61). Catalysed by multifunctional 2-oxoglutarate metabolism enzyme: IZR02_06095.
6. Enzyme N6-(dihydrolipoyl)lysine <=> Enzyme N6-(lipoyl)lysine. Enzyme N6-(dihydrolipoyl)lysine + NAD+ <=> Enzyme N6-(lipoyl)lysine + NADH + H+ (R07618, EC 1.8.1.4). Catalysed by dihydrolipoyl dehydrogenase: lpdA (IZR02_08815), lpdA (IZR02_10415).
7. Succinyl-CoA <=> Succinate. ATP + Succinate + CoA <=> ADP + Orthophosphate + Succinyl-CoA (R00405, EC 6.2.1.5). Catalysed by succinyl-CoA synthetase alpha subunit: sucD (IZR02_04320); succinyl-CoA synthetase beta subunit: sucC (IZR02_04315).
8. Succinate <=> Fumarate. Quinone + Succinate <=> Hydroquinone + Fumarate (R02164, EC 1.3.5.1). Catalysed by succinate dehydrogenase flavoprotein subunit: IZR02_02945, IZR02_11505; succinate dehydrogenase iron-sulfur subunit: IZR02_11510; succinate dehydrogenase cytochrome b subunit: sdhC (IZR02_11495); succinate dehydrogenase membrane anchor subunit: IZR02_11500.
9. Fumarate <=> (S)-Malate. (S)-Malate <=> Fumarate + H2O (R01082, EC 4.2.1.2). Catalysed by fumarate hydratase, class II: IZR02_05180.
10. (S)-Malate => Oxaloacetate. (S)-Malate + NAD+ <=> Oxaloacetate + NADH + H+ (R00342, EC 1.1.1.37). Catalysed by malate dehydrogenase: IZR02_02460. Alternatively: (S)-Malate + Quinone <=> Oxaloacetate + Hydroquinone (R00361, EC 1.1.5.4). Catalysed by malate dehydrogenase (quinone): IZR02_12535.

Pyruvate oxidation, pyruvate => acetyl-CoA (module M00307, complete in this genome):
1. Pyruvate + Thiamin diphosphate => 2-(alpha-Hydroxyethyl)thiamine diphosphate. Pyruvate + Thiamin diphosphate <=> 2-(alpha-Hydroxyethyl)thiamine diphosphate + CO2 (R00014, EC 1.2.4.1). Catalysed by pyruvate dehydrogenase E1 component: aceE (IZR02_09095).
2. 2-(alpha-Hydroxyethyl)thiamine diphosphate + Enzyme N6-(lipoyl)lysine <=> [Dihydrolipoyllysine-residue acetyltransferase] S-acetyldihydrolipoyllysine + Thiamin diphosphate (R03270, EC 1.2.4.1). Catalysed by pyruvate dehydrogenase E1 component: aceE.
3. [Dihydrolipoyllysine-residue acetyltransferase] S-acetyldihydrolipoyllysine <=> Acetyl-CoA + Enzyme N6-(dihydrolipoyl)lysine. Acetyl-CoA + Enzyme N6-(dihydrolipoyl)lysine <=> CoA + [Dihydrolipoyllysine-residue acetyltransferase] S-acetyldihydrolipoyllysine (R02569, EC 2.3.1.12). Catalysed by pyruvate dehydrogenase E2 component (dihydrolipoyllysine-residue acetyltransferase): sucB (IZR02_08820).
* Alternative to steps 1-3: Pyruvate => Acetyl-CoA. Pyruvate + CoA + NAD+ <=> Acetyl-CoA + CO2 + NADH + H+ (R00209, EC 1.2.1.104). Catalysed by pyruvate dehydrogenase E1 component: aceE; dihydrolipoyl dehydrogenase: lpdA; pyruvate dehydrogenase E2 component (dihydrolipoyllysine-residue acetyltransferase): sucB.
4. Enzyme N6-(dihydrolipoyl)lysine <=> Enzyme N6-(lipoyl)lysine. Reaction R07618 (lpdA), as in step 6 of module M00009.

Further reactions:
* Oxaloacetate => Phosphoenolpyruvate. GTP + Oxaloacetate <=> GDP + Phosphoenolpyruvate + CO2 (R00431, EC 4.1.1.32). Catalysed by phosphoenolpyruvate carboxykinase (GTP): IZR02_04910.
* Oxaloacetate => Phosphoenolpyruvate. ITP + Oxaloacetate <=> IDP + Phosphoenolpyruvate + CO2 (R00726, EC 4.1.1.32). Catalysed by phosphoenolpyruvate carboxykinase (GTP): IZR02_04910.
* Pyruvate => Oxaloacetate. ATP + Pyruvate + HCO3- <=> ADP + Orthophosphate + Oxaloacetate (R00344, EC 6.4.1.1). Catalysed by pyruvate carboxylase: IZR02_10385.

Compounds on the reference map, across all species:
Pyruvate; Acetyl-CoA; 2-Oxoglutarate; Oxaloacetate; Succinate; Thiamin diphosphate; Phosphoenolpyruvate; Succinyl-CoA; Fumarate; (S)-Malate; Citrate; Isocitrate; cis-Aconitate; 2-(alpha-Hydroxyethyl)thiamine diphosphate; Oxalosuccinate; 3-Carboxy-1-hydroxypropyl-ThPP; Enzyme N6-(lipoyl)lysine; Enzyme N6-(dihydrolipoyl)lysine; [Dihydrolipoyllysine-residue succinyltransferase] S-succinyldihydrolipoyllysine; [Dihydrolipoyllysine-residue acetyltransferase] S-acetyldihydrolipoyllysine

Modules complete in this genome:
* Citrate cycle, first carbon oxidation, oxaloacetate => 2-oxoglutarate (M00010)
* Citrate cycle, second carbon oxidation, 2-oxoglutarate => oxaloacetate (M00011)
* Gluconeogenesis, oxaloacetate => fructose-6P (M00003)
* Citrate cycle (TCA cycle, Krebs cycle) (M00009)
* Pyruvate oxidation, pyruvate => acetyl-CoA (M00307)

Related pathways:
* Glycolysis / Gluconeogenesis; Ascorbate and aldarate metabolism; Fatty acid biosynthesis; Fatty acid degradation; Oxidative phosphorylation; Arginine biosynthesis; Alanine, aspartate and glutamate metabolism; Valine, leucine and isoleucine degradation; Tyrosine metabolism; D-Amino acid metabolism; Glyoxylate and dicarboxylate metabolism
